Malonyl-CoA biosynthesis in Methyloceanibacter methanicus

Class: Lipid metabolism. Proteins placed by automatic annotation (unreviewed entries).

Sub-pathway: malonyl-CoA from acetyl-CoA
Step 1 of 1: biotin carboxylase (EC 6.3.4.14). Genes: AUC68_06645 (A0A1E3VZ85)
  N(6)-biotinyl-L-lysyl-[protein] + hydrogencarbonate + ATP = N(6)-carboxybiotinyl-L-lysyl-[protein] + ADP + phosphate + H(+) [RHEA:13501]
Step 1 of 1: acetyl-CoA carboxytransferase (EC 2.1.3.15). Genes: accA (AUC68_05030, A0A1E3W1E7)
  N(6)-carboxybiotinyl-L-lysyl-[protein] + acetyl-CoA = N(6)-biotinyl-L-lysyl-[protein] + malonyl-CoA [RHEA:54728]
